# Lysosome - Gambusia affinis (western mosquitofish)
KEGG pathway gaf04142
Organism: Gambusia affinis (western mosquitofish) (Eukaryotes > Animals > Fishes > other Teleostei)
Derived from the reference map by orthology, which does not show that the pathway is active here.
Class: Cellular Processes > Transport and catabolism

Lysosomes are membrane-delimited organelles in animal cells serving as the cell's main digestive compartment to which all sorts of macromolecules are delivered for degradation. They contain more than 40 hydrolases in an acidic environment (pH of about 5). After synthesis in the ER, lysosomal enzymes are decorated with mannose-6-phosphate residues, which are recognized by mannose-6-phosphate receptors in the trans-Golgi network. They are packaged into clathrin-coated vesicles and are transported to late endosomes. Substances for digestion are acquired by the lysosomes via a series of processes including endocytosis, phagocytosis, and autophagy.

Genes:
* pikfyve (122839465): 1-phosphatidylinositol 3-phosphate 5-kinase isoform X1 [K00921; EC 2.7.1.150]
* lipf (122822909): gastric triacylglycerol lipase isoform X1 [K01052; EC 3.1.1.13]
* 122831873: lysosomal thioesterase PPT2-A-like [K01074; EC 3.1.2.22]
* ppt2b (122843409): lysosomal thioesterase PPT2 [K01074; EC 3.1.2.22]
* ppt1 (122844238): palmitoyl-protein thioesterase 1 [K01074; EC 3.1.2.22]
* nagpa (122831716): N-acetylglucosamine-1-phosphodiester alpha-N-acetylglucosaminidase [K01125; EC 3.1.4.45]
* galns (122822484): N-acetylgalactosamine-6-sulfatase [K01132; EC 3.1.6.4]
* arsa (122835277): arylsulfatase A [K01134; EC 3.1.6.8]
* arsb (122819373): arylsulfatase B [K01135; EC 3.1.6.12]
* 122837431: iduronate 2-sulfatase-like [K01136; EC 3.1.6.13]
* gnsb (122819289): glucosamine (N-acetyl)-6-sulfatase (Sanfilippo disease IIID), b [K01137; EC 3.1.6.14]
* gnsa (122826641): N-acetylglucosamine-6-sulfatase [K01137; EC 3.1.6.14]
* 122829094: deoxyribonuclease-2-beta-like [K01158; EC 3.1.22.1]
* dnase2 (122830865): deoxyribonuclease-2-alpha isoform X1 [K01158; EC 3.1.22.1]
* 122838688: deoxyribonuclease-2-alpha-like [K01158; EC 3.1.22.1]
* 122838691: deoxyribonuclease-2-beta-like [K01158; EC 3.1.22.1]
* neu1 (122843394): sialidase-1 [K01186; EC 3.2.1.18]
* gla (122837088): alpha-galactosidase A [K01189; EC 3.2.1.22]
* manba (122846081): beta-mannosidase [K01192; EC 3.2.1.25]
* gusb (122845225): beta-glucuronidase [K01195; EC 3.2.1.31]
* si:dkey-72l14.3 (122830251): glyco_hydro_56 domain-containing protein [K01197; EC 3.2.1.35]
* hyal3 (122831723): hyaluronidase-3 [K01197; EC 3.2.1.35]
* hyal1 (122833793): hyaluronidase-1 [K01197; EC 3.2.1.35]
* 122834194: hyaluronidase-2-like [K01197; EC 3.2.1.35]
* 122834509: hyaluronidase-2-like isoform X1 [K01197; EC 3.2.1.35]
* 122834513: hyaluronidase-2-like [K01197; EC 3.2.1.35]
* spam1 (122836089): hyaluronidase PH-20 [K01197; EC 3.2.1.35]
* hyal4 (122836090): hyaluronidase-4 [K01197; EC 3.2.1.35]
* hyal6 (122836091): hyaluronoglucosaminidase 6 [K01197; EC 3.2.1.35]
* gba1 (122830964): lysosomal acid glucosylceramidase [K01201; EC 3.2.1.45]
* galcb (122846419): galactocerebrosidase isoform X1 [K01202; EC 3.2.1.46]
* naga (122825137): alpha-N-acetylgalactosaminidase [K01204; EC 3.2.1.49]
* naglu (122823243): alpha-N-acetylglucosaminidase isoform X1 [K01205; EC 3.2.1.50]
* 122843713: tissue alpha-L-fucosidase-like [K01206; EC 3.2.1.51]
* fuca2 (122845844): plasma alpha-L-fucosidase [K01206; EC 3.2.1.51]
* idua (122827759): alpha-L-iduronidase isoform X1 [K01217; EC 3.2.1.76]
* ctsc (122833315): dipeptidyl peptidase 1 [K01275; EC 3.4.14.1]
* tpp1 (122846504): tripeptidyl-peptidase 1 [K01279; EC 3.4.14.9]
* 122825042: cathepsin B-like [K01363; EC 3.4.22.1]
* ctsba (122844711): cathepsin B isoform X1 [K01363; EC 3.4.22.1]
* 122828493: procathepsin L-like [K01365; EC 3.4.22.15]
* 122828494: procathepsin L-like [K01365; EC 3.4.22.15]
* 122828495: procathepsin L-like [K01365; EC 3.4.22.15]
* cts12 (122838962): procathepsin L [K01365; EC 3.4.22.15]
* ctsl.1 (122845687): cathepsin L.1 [K01365; EC 3.4.22.15]
* ctsh (122835462): pro-cathepsin H [K01366; EC 3.4.22.16]
* ctss2.1 (122831313): cathepsin S, ortholog2, tandem duplicate 1 [K01368; EC 3.4.22.27]
* lgmn (122845818): legumain [K01369; EC 3.4.22.34]
* ctsk (122831312): cathepsin K [K01371; EC 3.4.22.38]
* ctss1 (122844185): cathepsin S, ortholog 1 [K01371; EC 3.4.22.38]
* ctsf (122837227): cathepsin F [K01373; EC 3.4.22.41]
* ctso (122836907): cathepsin O [K01374; EC 3.4.22.42]
* napsa (122822231): napsin-A [K01379; EC 3.4.23.5]
* ctsd (122824639): cathepsin D [K01379; EC 3.4.23.5]
* nots (122826528): nothepsin [K01382; EC 3.4.23.34]
* aga (122837017): N(4)-(beta-N-acetylglucosaminyl)-L-asparaginase [K01444; EC 3.5.1.26]
* sgsh (122829630): N-sulphoglucosamine sulphohydrolase [K01565; EC 3.10.1.1]
* atp6v1h (122840794): V-type proton ATPase subunit H isoform X1 [K02144]
* atp6v1ab (122824629): V-type proton ATPase catalytic subunit A [K02145; EC 7.1.2.2]
* 122844473: V-type proton ATPase catalytic subunit A-like [K02145; EC 7.1.2.2]
* atp6v0d1 (122844960): V-type proton ATPase subunit d 1 [K02146]
* atp6v1b2a (122842286): V-type proton ATPase subunit B, kidney isoform [K02147]
* 122847204: V-type proton ATPase subunit B, brain isoform-like [K02147]
* atp6v1c1a (122831160): V-type proton ATPase subunit C 1-A [K02148]
* atp6v1c1b (122843488): V-type proton ATPase subunit C 1-B [K02148]
* atp6v1c2 (122845619): V-type proton ATPase subunit C 1-B [K02148]
* atp6v1d (122825719): V-type proton ATPase subunit D [K02149]
* atp6v1e1b (122826206): V-type proton ATPase subunit E 1 [K02150]
* atp6v1e1a (122835134): V-type proton ATPase subunit E 1a isoform X1 [K02150]
* atp6v1f (122826645): V-type proton ATPase subunit F [K02151]
* atp6v1g1 (122819599): V-type proton ATPase subunit G 1 [K02152]
* atp6v0e2 (122830276): ATPase H+ transporting V0 subunit e2 [K02153]
* atp6v0e1 (122837542): V-type proton ATPase subunit e 1 [K02153]
* atp6v0a1a (122821834): V-type proton ATPase 116 kDa subunit a isoform X1 [K02154]
* 122823238: V-type proton ATPase 116 kDa subunit a1-like isoform X1 [K02154]
* atp6v0a2b (122828088): V-type proton ATPase 116 kDa subunit a [K02154]
* tcirg1b (122837632): T cell immune regulator 1, ATPase H+ transporting V0 subunit a3b [K02154]
* atp6v0a2a (122846877): V-type proton ATPase 116 kDa subunit a2 [K02154]
* atp6v0ca (122822338): ATPase H+ transporting V0 subunit ca [K02155]
* atp6v0cb (122822734): ATPase H+ transporting V0 subunit cb [K02155]
* atp6v0b (122841064): V-type proton ATPase 21 kDa proteolipid subunit isoform X1 [K03661]
* atp6ap1a (122830579): ATPase H+ transporting accessory protein 1a [K03662]
* 122834979: V-type proton ATPase subunit S1-like isoform X1 [K03662]
* lamtor3 (122846656): ragulator complex protein LAMTOR3 [K04370]
* clta (122829776): clathrin light chain A isoform X1 [K04644]
* cltb (122837138): clathrin light chain B isoform X1 [K04645]
* cltcl1 (122826428): clathrin heavy chain 1 isoform X1 [K04646]
* 122832611: clathrin heavy chain 1 isoform X1 [K04646]
* cltca (122844968): clathrin, heavy chain a (Hc) isoform X1 [K04646]
* 122822065: mucolipin-1-like isoform X1 [K04992]
* mcoln2 (122838680): mucolipin 2 [K04993]
* mcoln3b (122838259): mucolipin 3 [K04994]
* mcoln3a (122841053): mucolipin 3 [K04994]
* clcn7 (122822270): H(+)\/Cl(-) exchange transporter 7 isoform X1 [K05016]
* tlr3 (122830035): toll-like receptor 3 [K05401]
* tlr9 (122833656): toll-like receptor 9 [K05404]
* tlr7 (122839958): toll-like receptor 7 [K05404]
* abca2 (122826235): ATP-binding cassette, subfamily A (ABC1), member 2 [K05642]
* abca5 (122822828): ATP-binding cassette, subfamily A (ABC1), member 5 [K05648]
* abcb9 (122826262): ATP-binding cassette sub-family B member 9 [K05656]
* pla2g15 (122835882): group XV phospholipase A2 [K06129; EC 3.1.1.5]
* 122823009: CD63 antigen-like [K06497]
* cd63 (122832260): CD63 antigen [K06497]
* 122820417: macrosialin-like isoform X1 [K06501]
* lamp1a (122825190): lysosome-associated membrane glycoprotein 1a [K06528]
* lamp2 (122837490): lysosome-associated membrane glycoprotein 2 isoform X1 [K06528]
* lamp1b (122840090): lysosome-associated membrane glycoprotein 1b [K06528]
* cd164 (122824966): CD164 antigen [K06546]
* lamp3 (122838980): lysosome-associated membrane glycoprotein 3 isoform X1 [K06562]
* igf2r (122825214): cation-independent mannose-6-phosphate receptor [K06564]
* mtor (122831342): serine/threonine-protein kinase mTOR isoform X1 [K07203; EC 2.7.11.1]
* rptor (122829064): regulatory-associated protein of mTOR isoform X1 [K07204]
* si:dkey-13a21.4 (122833875): ras-related protein rab7 isoform X1 [K07897; EC 3.6.5.2]
* 122834376: ras-related protein rab7-like [K07897; EC 3.6.5.2]
* 122834694: ras-related protein rab7 [K07897; EC 3.6.5.2]
* arl8ba (122833610): ADP-ribosylation factor-like protein 8B-A [K07955]
* 122833718: ADP-ribosylation factor-like protein 8B [K07955]
* 122836407: ADP-ribosylation factor-like protein 8A [K07955]
* slc2a6 (122822271): MFS transporter, SP family, solute carrier family 2 (facilitated glucose transporter), member 6 [K08144]
* gnptab (122826198): N-acetylglucosamine-1-phosphotransferase subunits alpha/beta [K08239; EC 2.7.8.17]
* mlst8 (122823455): target of rapamycin complex subunit lst8 isoform X1 [K08266]
* bloc1s4 (122844211): biogenesis of lysosome-related organelles complex 1 subunit 4 [K08366]
* stx17 (122831611): syntaxin-17 [K08491]
* snap29 (122826399): synaptosomal-associated protein 29 [K08509]
* si:ch73-234b20.5 (122819741): LOW QUALITY PROTEIN: vesicle-associated membrane protein 8 [K08512]
* vamp8 (122827087): vesicle-associated membrane protein 8 [K08512]
* 122828412: vesicle-associated membrane protein 8-like [K08512]
* vamp7 (122837270): vesicle-associated membrane protein 7 [K08515]
* ctsz (122834095): cathepsin Z [K08568; EC 3.4.18.1]
* 122836712: cathepsin Z-like [K08568; EC 3.4.18.1]
* 122841540: cathepsin Z [K08568; EC 3.4.18.1]
* tfe3b (122833951): transcription factor E3b isoform X1 [K09105]
* tfe3a (122841086): transcription factor E3a [K09105]
* mitfb (122832117): melanocyte inducing transcription factor b isoform X1 [K09455]
* mitfa (122833733): melanocyte inducing transcription factor a isoform X1 [K09455]
* gnptg (122822771): N-acetylglucosamine-1-phosphate transferase, gamma subunit [K10087]
* m6pr (122831039): cation-dependent mannose-6-phosphate receptor [K10089]
* 122839959: toll-like receptor 8 [K10170]
* hgsnat (122830110): heparan-alpha-glucosaminide N-acetyltransferase [K10532; EC 2.3.1.78]
* si:dkey-192p21.6 (122842269): heparan-alpha-glucosaminide N-acetyltransferase isoform X1 [K10532; EC 2.3.1.78]
* telo2 (122822749): LOW QUALITY PROTEIN: telomere length regulation protein TEL2 homolog [K11137]
* ap2a1 (122821251): AP-2 complex subunit alpha-1 isoform X1 [K11824]
* 122846222: AP-2 complex subunit alpha-2 isoform X1 [K11824]
* ap2b1 (122845353): AP-2 complex subunit beta isoform X1 [K11825]
* 122841558: AP-2 complex subunit mu-A isoform X1 [K11826]
* ap2s1 (122833244): AP-2 complex subunit sigma [K11827]
* slc17a5 (122842436): MFS transporter, ACS family, solute carrier family 17 (sodium-dependent inorganic phosphate cotransporter), member 5 [K12301]
* si:ch1073-513e17.1 (122843533): MFS transporter, ACS family, solute carrier family 17 (sodium-dependent inorganic phosphate cotransporter), member 5 [K12301]
* entpd4 (122827974): ectonucleoside triphosphate diphosphohydrolase 4 isoform X1 [K12305; EC 3.6.1.6]
* mfsd8 (122819989): MFS transporter, DHA1 family, ceroid-lipofuscinosis neuronal protein 7 [K12307]
* mfsd8l1 (122838814): MFS transporter, DHA1 family, ceroid-lipofuscinosis neuronal protein 7 [K12307]
* mfsd8l2 (122841464): MFS transporter, DHA1 family, ceroid-lipofuscinosis neuronal protein 7 [K12307]
* glb1 (122829908): beta-galactosidase [K12309; EC 3.2.1.23]
* ctbs (122838687): di-N-acetylchitobiase [K12310; EC 3.2.1.-]
* man2b1 (122830349): lysosomal alpha-mannosidase isoform X1 [K12311; EC 3.2.1.24]
* gaa (122822509): lysosomal alpha-glucosidase [K12316; EC 3.2.1.20]
* gaa2 (122830355): lysosomal alpha-glucosidase [K12316; EC 3.2.1.20]
* asah1b (122830172): acid ceramidase [K12348; EC 3.5.1.23]
* smpd1 (122845251): sphingomyelin phosphodiesterase [K12350; EC 3.1.4.12]
* cln6a (122819239): ceroid-lipofuscinosis neuronal protein 6 [K12359]
* cln8 (122845875): protein CLN8 [K12360]
* hexb (122819221): beta-hexosaminidase subunit beta isoform X1 [K12373; EC 3.2.1.52]
* hexa (122835568): beta-hexosaminidase subunit alpha [K12373; EC 3.2.1.52]
* sftpbb (122828333): surfactant protein Bb [K12382]
* psap (122842921): prosaposin isoform X1 [K12382]
* sftpba (122846887): prosaposin [K12382]
* gm2a (122836997): ganglioside GM2 activator [K12383]
* scarb2a (122828869): lysosome membrane protein 2 [K12384]
* 122846850: lysosome membrane protein 2 [K12384]
* scarb2c (122846912): lysosome membrane protein 2 [K12384]
* npc1 (122841046): Niemann-Pick C1 protein [K12385]
* ctns (122838363): cystinosin isoform X1 [K12386]
* laptm4a (122825769): lysosomal-associated transmembrane protein [K12387]
* 122830729: lysosomal-associated transmembrane protein [K12387]
* laptm4b (122844208): lysosomal-associated transmembrane protein [K12387]
* si:dkey-159a18.1 (122826162): sortilin [K12388]
* 122829672: sortilin [K12388]
* 122834181: sortilin [K12388]
* 122837069: sortilin [K12388]
* cln3 (122821292): battenin [K12389]
* cln5 (122840373): ceroid-lipofuscinosis neuronal protein 5 [K12390]
* ap1g2 (122840709): AP-1 complex subunit gamma-like 2 [K12391]
* ap1g1 (122843808): AP-1 complex subunit gamma-1 isoform X1 [K12391]
* ap1b1 (122828311): AP-1 complex subunit beta-1 isoform X1 [K12392]
* ap1m2 (122829449): AP-1 complex subunit mu-2 isoform X1 [K12393]
* ap1m3 (122838901): adaptor related protein complex 1 subunit mu 3 [K12393]
* ap1m1 (122841155): AP-1 complex subunit mu-1 [K12393]
* ap1s1 (122820460): AP-1 complex subunit sigma-1A [K12394]
* ap1s2 (122823068): AP-1 complex subunit sigma-2 [K12394]
* 122838451: AP-1 complex subunit sigma-2 isoform X1 [K12394]
* ap1s3b (122841314): AP-1 complex subunit sigma-3b isoform X1 [K12394]
* ap1s3a (122832638): AP-1 complex subunit sigma-3a [K12395]
* ap3d1 (122838820): AP-3 complex subunit delta-1 isoform X1 [K12396]
* ap3b1a (122819177): AP-3 complex subunit beta-1 isoform X1 [K12397]
* 122835962: AP-3 complex subunit beta-2 isoform X1 [K12397]
* ap3m2 (122828819): AP-3 complex subunit mu-2 [K12398]
* ap3m1 (122842304): AP-3 complex subunit mu-1 [K12398]
* ap3s2 (122822840): AP-3 complex subunit sigma-2 [K12399]
* ap3s1 (122827385): AP-3 complex subunit sigma-1 isoform X1 [K12399]
* ap4e1 (122835363): AP-4 complex subunit epsilon-1 [K12400]
* ap4b1 (122836735): AP-4 complex subunit beta-1 isoform X1 [K12401]
* ap4m1 (122845113): AP-4 complex subunit mu-1 [K12402]
* ap4s1 (122846028): AP-4 complex subunit sigma-1 [K12403]
* 122822167: ADP-ribosylation factor-binding protein GGA1-like isoform X1 [K12404]
* 122829240: ADP-ribosylation factor-binding protein GGA1-like [K12404]
* gga3a (122830104): ADP-ribosylation factor-binding protein GGA3a isoform X1 [K12404]
* 122830361: ADP-ribosylation factor-binding protein GGA3-like [K12404]
* ctsa (122833411): lysosomal protective protein isoform X1 [K13289; EC 3.4.16.5]
* si:ch211-122f10.4 (122843268): cathepsin A-like [K13289; EC 3.4.16.5]
* 122846379: Niemann-Pick C2 protein [K13443]
* sumf1 (122833437): formylglycine-generating enzyme isoform X1 [K13444; EC 1.8.3.7]
* tpcn2 (122844083): two pore calcium channel protein 2 [K14077]
* slc36a1 (122836572): proton-coupled amino acid transporter 1 isoform X1 [K14209]
* 122836574: LOW QUALITY PROTEIN: proton-coupled amino acid transporter 1-like [K14209]
* acp5a (122829230): tartrate-resistant acid phosphatase type 5a isoform X1 [K14379; EC 3.1.3.2]
* acp2 (122827313): lysosomal acid phosphatase isoform X1 [K14410; EC 3.1.3.2]
* slc15a4 (122828111): solute carrier family 15 (peptide/histidine transporter), member 3/4 [K14638]
* slc38a9 (122846953): solute carrier family 38 (sodium-coupled neutral amino acid transporter), member 9 [K14995]
* 122830260: equilibrative nucleoside transporter 2-like [K15014]
* tfeb (122834537): transcription factor EB isoform X1 [K15590]
* akt1s1 (122822606): uncharacterized protein akt1s1 isoform X1 [K16184]
* rraga (122845179): Ras-related GTP-binding protein A/B [K16185]
* rragca (122831698): Ras-related GTP-binding protein C/D [K16186]
* 122844236: Ras-related GTP-binding protein C/D [K16186]
* lamtor5 (122837199): ragulator complex protein LAMTOR5 [K16344]
* bloc1s2 (122838049): biogenesis of lysosome-related organelles complex 1 subunit 2 [K16750]
* tpcn1 (122828846): two pore calcium channel protein 1 [K16896]
* vps26b (122832426): vacuolar protein sorting-associated protein 26B [K18466]
* vps26a (122842580): vacuolar protein sorting-associated protein 26A [K18466]
* vps26bl (122844609): vacuolar protein sorting-associated protein 26B-like [K18466]
* vps29 (122846162): vacuolar protein sorting-associated protein 29 isoform X1 [K18467]
* vps35 (122846899): vacuolar protein sorting-associated protein 35 [K18468]
* ap5b1 (122833521): AP-5 complex subunit beta-1 isoform X1 [K19022]
* ap5m1 (122846318): AP-5 complex subunit mu-1 [K19023]
* ap5s1 (122846159): AP-5 complex subunit sigma-1 [K19024]
* ap5z1 (122822220): AP-5 complex subunit zeta-1 isoform X1 [K19025]
* spg11 (122835195): spatacsin [K19026]
* zfyve26 (122845802): zinc finger FYVE domain-containing protein 26 [K19027]
* 122822420: cell death-inducing p53-target protein 1 homolog [K19363]
* vps13c (122823204): vacuolar protein sorting-associated protein 13C isoform X1 [K19525]
* vps13a (122827942): vacuolar protein sorting-associated protein 13A isoform X1 [K19525]
* 122838703: oxysterol-binding protein-related protein 2-like [K20174]
* 122838959: oxysterol-binding protein-related protein 1-like isoform X1 [K20174]
* 122838984: oxysterol-binding protein-related protein 2-like [K20174]
* 122841209: oxysterol-binding protein-related protein 1 isoform X1 [K20174]
* vps11 (122844998): vacuolar protein sorting-associated protein 11 homolog [K20179]
* vps16 (122827051): vacuolar protein sorting-associated protein 16 homolog [K20180]
* vps18 (122824939): vacuolar protein sorting-associated protein 18 homolog [K20181]
* vps33a (122827869): vacuolar protein sorting-associated protein 33A [K20182]
* vps39 (122846083): vam6/Vps39-like protein [K20183]
* vps41 (122824069): vacuolar protein sorting-associated protein 41 homolog [K20184]
* bloc1s1 (122834242): biogenesis of lysosome-related organelles complex 1 subunit 1 [K20185]
* bloc1s3 (122832175): biogenesis of lysosome-related organelles complex 1 subunit 3 isoform X1 [K20186]
* bloc1s5 (122824014): biogenesis of lysosome-related organelles complex 1 subunit 5 isoform X1 [K20187]
* 122824015: biogenesis of lysosome-related organelles complex 1 subunit 5-like isoform X1 [K20187]
* 122824673: biogenesis of lysosome-related organelles complex 1 subunit 5-like [K20187]
* bloc1s6 (122841562): biogenesis of lysosome-related organelles complex 1 subunit 6 [K20188]
* 122828771: dysbindin domain-containing protein 2-like isoform X1 [K20189]
* 122830678: dysbindin-A-like isoform X1 [K20189]
* 122834330: dysbindin-like isoform X1 [K20189]
* dtnbp1b (122844216): dystrobrevin binding protein 1b isoform X1 [K20189]
* lamtor1 (122833326): ragulator complex protein LAMTOR1 [K20397]
* lamtor2 (122831827): ragulator complex protein LAMTOR2 [K20398]
* lamtor4 (122826646): ragulator complex protein LAMTOR4 [K20399]
* deptor (122830783): DEP domain-containing mTOR-interacting protein isoform X1 [K20402]
* si:dkeyp-97e7.9 (122833822): LOW QUALITY PROTEIN: DEP domain-containing mTOR-interacting protein [K20402]
* tti1 (122838127): TELO2-interacting protein 1 homolog [K20403]
* 122819986: oxysterol-binding protein 1-like isoform X1 [K20456]
* 122830168: oxysterol-binding protein 1-like isoform X1 [K20456]
* 122821245: oxysterol-binding protein-related protein 6-like isoform X1 [K20463]
* osbpl7 (122822941): oxysterol-binding protein-related protein 7 [K20463]
* osbpl3b (122831445): oxysterol-binding protein-related protein 3 isoform X1 [K20463]
* osbpl6 (122839719): oxysterol-binding protein-related protein 6 isoform X1 [K20463]
* 122843735: oxysterol-binding protein-related protein 3-like isoform X1 [K20463]
* osbpl5 (122835696): oxysterol-binding protein-related protein 5 [K20464]
* 122836031: LOW QUALITY PROTEIN: oxysterol-binding protein-related protein 5-like [K20464]
* kxd1 (122835400): kxDL motif-containing protein 1 [K20818]
* borcs5 (122835617): BLOC-1-related complex subunit 5 [K20819]
* borcs6 (122840275): BLOC-1 related complex subunit 6 [K20820]
* borcs7 (122842875): BLOC-1-related complex subunit 7 [K20821]
* borcs8 (122838448): BLOC-1-related complex subunit 8 isoform X1 [K20822]
* slc11a2 (122833794): natural resistance-associated macrophage protein 2 [K21398]
* 122835529: natural resistance-associated macrophage protein 2 [K21398]
* fig4a (122825274): polyphosphoinositide phosphatase [K22913; EC 3.1.3.-]
* plekhm1 (122823474): pleckstrin homology domain-containing family M member 1 [K23282]
* ostm1 (122825819): osteopetrosis-associated transmembrane protein 1 [K23863]
* 122827404: dmX-like protein 1 isoform X1 [K24155]
* dmxl2 (122841281): dmX-like protein 2 isoform X1 [K24155]
* rogdi (122821334): protein rogdi [K24628]
* 122847076: WD repeat-containing protein 7 isoform X1 [K24738]
* tmem175 (122828184): TMEM175 potassium channel family protein [K24915]
* ncoa7b (122825178): nuclear receptor coactivator 7 isoform X1 [K25442]
* si:ch211-15d5.11 (122845914): nuclear receptor coactivator 7 isoform X1 [K25442]
* lyset (122825306): transmembrane protein 251 [K26747]
* gpr155a (122839580): lysosomal cholesterol signaling protein [K28455]
* gpr155b (122842369): lysosomal cholesterol signaling protein [K28455]
* lamp5 (122825007): lysosome-associated membrane glycoprotein 5 [K28774]
